Pathway: Butanoate metabolism - Corynebacterium simulans
KEGG pathway csp00650
Organism: Corynebacterium simulans (Prokaryotes > Bacteria > Actinomycetota > Corynebacterium)
Derived from the reference map by orthology, which does not show that the pathway is active here.
Class: Metabolism > Carbohydrate metabolism

[GABA (gamma-Aminobutyrate) shunt (module M00027, partly present)]
Step 1: L-Glutamate => 4-Aminobutanoate. Reaction R00261. No gene is listed for this step.
Step 2: 4-Aminobutanoate <=> Succinate semialdehyde. 4-Aminobutanoate + 2-Oxoglutarate <=> Succinate semialdehyde + L-Glutamate (R01648, EC 2.6.1.19). Catalysed by 4-aminobutyrate aminotransferase / (S)-3-amino-2-methylpropionate transaminase / 5-aminovalerate transaminase: gabT (WM42_0732).
Step 3: Succinate semialdehyde => Succinate. Succinate semialdehyde + NAD+ + H2O <=> Succinate + NADH + H+ (R00713, EC 1.2.1.16). Catalysed by succinate-semialdehyde dehydrogenase / glutarate-semialdehyde dehydrogenase: WM42_0425, WM42_0725, WM42_0731, WM42_1238, WM42_1483. Alternatively: Succinate semialdehyde + NADP+ + H2O <=> Succinate + NADPH + H+ (R00714, EC 1.2.1.16, 1.2.1.79). Catalysed by succinate-semialdehyde dehydrogenase / glutarate-semialdehyde dehydrogenase: WM42_0425, WM42_0725, WM42_0731, WM42_1238, WM42_1483.

[Further reactions]
  Acetyl-CoA <=> Acetoacetyl-CoA. 2 Acetyl-CoA <=> CoA + Acetoacetyl-CoA (R00238, EC 2.3.1.9). Catalysed by acetyl-CoA C-acetyltransferase: WM42_0769, WM42_1847.
  Succinate <=> Fumarate. Quinone + Succinate <=> Hydroquinone + Fumarate (R02164, EC 1.3.5.1). Catalysed by succinate dehydrogenase flavoprotein subunit: sdhA (WM42_1103); succinate dehydrogenase iron-sulfur subunit: WM42_1102; succinate dehydrogenase cytochrome b subunit: sdhC (WM42_1104).
  Pyruvate => Acetyl-CoA. Acetyl-CoA + Formate <=> CoA + Pyruvate (R00212, EC 2.3.1.54). Catalysed by formate C-acetyltransferase: pflB (WM42_1925).
  Pyruvate => (S)-2-Acetolactate. (S)-2-Acetolactate + CO2 <=> 2 Pyruvate (R00226, EC 2.2.1.6). Catalysed by acetolactate synthase I/II/III large subunit: ilvB (WM42_0228), WM42_0718; acetolactate synthase I/III small subunit: ilvN (WM42_0227).
  (S)-2-Acetolactate => (R)-Acetoin. (S)-2-Acetolactate <=> (R)-Acetoin + CO2 (R02948, EC 4.1.1.5). Catalysed by acetolactate decarboxylase: budA (WM42_0787).
  Crotonoyl-CoA <=> (S)-3-Hydroxybutanoyl-CoA. (S)-3-Hydroxybutanoyl-CoA <=> Crotonoyl-CoA + H2O (R03026, EC 4.2.1.150). Catalysed by short-chain-enoyl-CoA hydratase: WM42_1536.
  (S)-3-Hydroxybutanoyl-CoA <=> Acetoacetyl-CoA. (S)-3-Hydroxybutanoyl-CoA + NAD+ <=> Acetoacetyl-CoA + NADH + H+ (R01975, EC 1.1.1.35). Catalysed by 3-hydroxyacyl-CoA dehydrogenase: WM42_0770.
  (S)-3-Hydroxybutanoyl-CoA <=> Acetoacetyl-CoA. (S)-3-Hydroxybutanoyl-CoA + NADP+ <=> Acetoacetyl-CoA + NADPH + H+ (R01976, EC 1.1.1.157). Catalysed by 3-hydroxybutyryl-CoA dehydrogenase: WM42_1535.
  Succinyl-CoA <=> Succinate. Succinyl-CoA + Acetate <=> Acetyl-CoA + Succinate (R10343, EC 2.8.3.18). Catalysed by succinyl-CoA:acetate CoA-transferase: WM42_1869.

[Compounds on the reference map, across all species]
Pyruvate; Acetyl-CoA; L-Glutamate; 2-Oxoglutarate; Succinate; Succinyl-CoA; Fumarate; Methanol; Butanoyl-CoA; Acetoacetate; Acetone; Succinate semialdehyde; Butanoic acid; Acetoacetyl-CoA; 4-Aminobutanoate; (S)-3-Hydroxy-3-methylglutaryl-CoA; (R)-Malate; Diacetyl; (R)-Acetoin; Crotonoyl-CoA; 4-Hydroxybutanoic acid; (R)-3-Hydroxybutanoate; (S)-3-Hydroxybutanoyl-CoA; Maleic acid; Butanal; (S)-Acetoin; Propan-2-ol; Vinylacetyl-CoA; Glutaconyl-1-CoA; Butanoylphosphate; 2-Hydroxyglutarate; (R,R)-Butane-2,3-diol; (S,S)-Butane-2,3-diol; 2-Hydroxyglutaryl-CoA; (R)-3-Hydroxybutanoyl-CoA; (R)-3-((R)-3-Hydroxybutanoyloxy)butanoate; (S)-2-Acetolactate; 1-Butanol; Poly-beta-hydroxybutyrate; 3-Butynoate; 3-Butyn-1-al; 3-Butyn-1-ol; 4-Hydroxybutyryl-CoA; Methyl acetate; meso-2,3-Butanediol; Propane; Butane

[Related pathways]
  Glycolysis / Gluconeogenesis; Citrate cycle (TCA cycle); Alanine, aspartate and glutamate metabolism; Arginine and proline metabolism; Pyruvate metabolism; Vitamin B6 metabolism
